A KEGG organism pathway
Organism: Mycobacterium lepraemurium (Prokaryotes > Bacteria > Actinomycetota > Mycobacterium)
Genes are placed on KEGG's reference pathway by orthology. The organism may not use every step.

Genes
* MLM_0602: DNA polymerase III epsilon subunit [K02342; EC 2.7.7.7]
* MLM_2591: DNA polymerase III subunit alpha [K02337; EC 2.7.7.7]
* MLM_0593: DNA polymerase III subunits gamma and tau [K02343; EC 2.7.7.7]
* MLM_0665: DNA polymerase III subunit delta [K02341; EC 2.7.7.7]
* MLM_2741: DNA polymerase III subunit delta [K02340; EC 2.7.7.7]
* MLM_0002: DNA polymerase III subunit beta [K02338; EC 2.7.7.7]
* MLM_0060: replicative DNA helicase [K02314; EC 5.6.2.3]
* MLM_2649: DNA primase [K02316; EC 2.7.7.101]
* MLM_0057: single-stranded DNA-binding protein [K03111]
* MLM_2816A: hypothetical protein [K03111]
* MLM_1939: phosphoglycerate mutase family protein [K22316; EC 3.1.26.4, 3.1.3.73]
* MLM_2983: ribonuclease HII [K03470; EC 3.1.26.4]
* MLM_2524: DNA polymerase I [K02335; EC 2.7.7.7]
* MLM_3091: DNA ligase [K01972; EC 6.5.1.2]

This pathway is DNA replication - Mycobacterium lepraemurium.
KEGG pathway mlp03030
Class: Genetic Information Processing > Replication and repair

A complex network of interacting proteins and enzymes is required for DNA replication. Generally, DNA replication follows a multistep enzymatic pathway. At the DNA replication fork, a DNA helicase (DnaB or MCM complex) precedes the DNA synthetic machinery and unwinds the duplex parental DNA in cooperation with the SSB or RPA. On the leading strand, replication occurs continuously in a 5 to 3 direction, whereas on the lagging strand, DNA replication occurs discontinuously by synthesis and joining of short Okazaki fragments. In prokaryotes, the leading strand replication apparatus consists of a DNA polymerase (pol III core), a sliding clamp (beta), and a clamp loader (gamma delta complex). The DNA primase (DnaG) is needed to form RNA primers. Normally, during replication of the lagging-strand DNA template, an RNA primer is removed either by an RNase H or by the 5 to 3 exonuclease activity of DNA pol I, and the DNA ligase joins the Okazaki fragments. In eukaryotes, three DNA polymerases (alpha, delta, and epsilon) have been identified. DNA primase forms a permanent complex with DNA polymerase alpha. PCNA and RFC function as a clamp and a clamp loader. FEN 1 and RNase H1 remove the RNA from the Okazaki fragments and DNA ligase I joins the DNA.
